Cell wall organisation > cellulose > cellulose synthase complex (CSC) > CSC assembly > regulatory protein (STELLO)
Hordeum vulgare, MapMan bin assignment (PLAZA 5.0)

Identifier: 21.1.1.2.1
Parent bin: Cell wall organisation > cellulose > cellulose synthase complex (CSC) > CSC assembly

Genes assigned to this bin (3):
- Horvu_MOREX_1H01G398500
- Horvu_MOREX_2H01G155600
- Horvu_MOREX_4H01G340100
